EMBL GEMs Paenibacillus antarcticus CECT 5836: Xylan Metabolism
Organism: Paenibacillus antarcticus CECT 5836
6 reactions and 3 genes.
The model file names no subsystems; reactions are grouped by the subsystem or pathway that their identifiers have in BiGG, VMH, KEGG or MetaCyc, so a group may be only a fragment of its pathway.

1. Alpha-glucuronidase, de-branching xylan
   H2O + Xylan (4 backbone units, 1 glcur side chain) <=> D-Glucuronate + Xylotetraose  (cytosol)

2. Exo-xylosidase
   3 H2O + Xylotetraose <=> 4 D-Xylose  (cytosol)
   Genes: WP_068651121.1 or WP_068651477.1

3. Exo-xylosidase
   2 H2O + Xylotriose <=> 3 D-Xylose  (cytosol)
   Genes: WP_068651121.1 or WP_068651477.1

4. Exo-xylosidase
   H2O + Xylobiose <=> 2 D-Xylose  (cytosol)
   Genes: WP_068651121.1 or WP_068651477.1

5. Xylanase (endo-acting) (extracellular)
   H2O + Xylan (12 backbone units, 3 glcur side chain) => Xylan (4 backbone units, 1 glcur side chain) + Xylan (8 backbone units, 2 glcur side chain)  (extracellular space)
   Genes: WP_068653046.1

6. Xylanase (endo-acting) (extracellular)
   H2O + Xylan (8 backbone units, 2 glcur side chain) => 2 Xylan (4 backbone units, 1 glcur side chain)  (extracellular space)
   Genes: WP_068653046.1